One subsystem of Gut microbiome atlas model msp_0117, a genome-scale metabolic model of Butyricimonas sp. Marseille-P4593 (metagenomic species pangenome msp_0117): 8 reactions.
The model file names no subsystems; reactions are grouped by the subsystem or pathway that their identifiers have in BiGG, VMH, KEGG or MetaCyc, so a group may be only a fragment of its pathway.

1. 1,2-Dichloroethane halidohydrolase, EC 3.8.1.5
   H2O + Dutch liquid ⇌ H+ + Cl- + 2-Chloroethanol  (cytosol)

2. trans-1,3-Dichloropropene chlorohydrolase, EC 3.8.1.5
   H2O + trans-1,3-Dichloropropene ⇌ H+ + Cl- + trans-3-Chloro-2-propene-1-ol  (cytosol)

3. cis-1,3-Dichloropropene chlorohydrolase, EC 3.8.1.5
   H2O + cis-1,3-Dichloropropene ⇌ H+ + Cl- + cis-3-Chloro-2-propene-1-ol  (cytosol)

4. cis-3-Chloro-2-propene-1-ol:NAD+ oxidoreductase, EC 1.1.1.1
   NAD + cis-3-Chloro-2-propene-1-ol ⇌ NADH + H+ + cis-3-Chloroallyl aldehyde  (cytosol)

5. rxn06890, EC 1.2.1.3
   H2O + cis-3-Chloroallyl aldehyde → 3 H+ + cis-3-Chloroacrylic acid  (cytosol)

6. trans-3-Chloro-2-propene-1-ol:NAD+ oxidoreductase, EC 1.1.1.1
   NAD + trans-3-Chloro-2-propene-1-ol ⇌ NADH + H+ + 3-Chloroallyl aldehyde  (cytosol)

7. rxn03552, EC 1.2.1.3
   H2O + 3-Chloroallyl aldehyde → 3 H+ + trans-3-Chloroacrylic acid  (cytosol)

8. Chloroacetaldehyde:NAD+ oxidoreductase, EC 1.2.1.3
   H2O + NAD + 2-Chloroethanal → NADH + 2 H+ + Chloroacetic acid  (cytosol)

Subsystem: Chloroalkane and chloroalkene degradation